One subsystem of 2015348.3 (emmamglass/ProbioticsAndWomensHealth), a genome-scale metabolic model of Burkholderia aenigmatica: 14 reactions and 27 genes.
The model file names no subsystems; reactions are grouped by the subsystem or pathway that their identifiers have in BiGG, VMH, KEGG or MetaCyc, so a group may be only a fragment of its pathway.
The model names genes by KEGG entries, such as pbs:Plabr_0503. These are probably homologs, not this organism's own genes.

1. beta-D-Glucose 1-phosphate 1,6-phosphomutase, EC 5.4.2.6
   beta-D-Glucose 1-phosphate <-> beta-D-Glucose 6-phosphate  (cytosol)
   Genes: pbs:Plabr_0503 or tbh:Tbon_00840

2. D-Glucoside glucohydrolase, EC 3.2.1.21
   D-Glucoside + H2O <-> D-Glucose + ROH  (cytosol)
   Genes: bur:Bcep18194_B1822 or mfol:DXT68_14260 or bcep:APZ15_17365 or lxy:O159_27230 or xhy:FZ025_16700 or bam:Bamb_2987 or bam:Bamb_3266 or now:GBF35_11770 or cai:Caci_3493 or noa:BKM31_32915

3. Alpha,Alpha-Trehalase (Vacuolar), EC 3.2.1.28
   H2O + TRHL <-> 2 D-Glucose  (cytosol)
   Genes: bur:Bcep18194_B0851

4. Cellobiose Glucohydrolase, EC 3.2.1.21
   CELB + H2O <-> 2 beta-D-Glucose  (cytosol)
   Genes: bur:Bcep18194_B1822 or mfol:DXT68_14260 or bcep:APZ15_17365 or lxy:O159_27230 or xhy:FZ025_16700 or bam:Bamb_2987 or bam:Bamb_3266 or now:GBF35_11770 or cai:Caci_3493 or noa:BKM31_32915

5. Maltose-6'-phosphate 6-phosphoglucohydrolase, EC 3.2.1.122
   maltose-6-phosphate + H2O <-> ALPHA-D-GLUCOSE + 6-O-phosphonato-alpha-D-glucopyranose  (cytosol)
   Genes: elp:P12B_c3817

6. Alpha,Alpha-Trehalose-6-Phosphate Phosphoglucohydrolase, EC 3.2.1.122
   H2O + Trehalose 6-phosphate <-> ALPHA-D-GLUCOSE + 6-O-phosphonato-alpha-D-glucopyranose  (cytosol)
   Genes: elp:P12B_c3817

7. maltose glucohydrolase, EC 3.2.1.20
   Maltose + H2O <-> 2 ALPHA-D-GLUCOSE  (cytosol)
   Genes: dco:SAMEA4475696_1400

8. R06088, EC 3.2.1.20, 3.2.1.26, 3.2.1.48
   H2O + Sucrose <-> ALPHA-D-GLUCOSE + FRUCTOSE  (cytosol)
   Genes: dco:SAMEA4475696_1400

9. Hexokinase, EC 2.7.1.1, 2.7.1.4
   FRUCTOSE + ATP <-> ADP + H+ + 6-O-phosphonato-beta-D-fructofuranose  (cytosol)
   Genes: micg:GJV80_01630 or bcon:NL30_26055 or bcon:NL30_27960 or bpyr:ABD05_13495

10. Udpglucose:D-Glucose-6-Phosphate 1-Alpha-D-Glucosyltransferase, Nucleus, EC 2.4.1.15
   UDP-glucose + 6-O-phosphonato-alpha-D-glucopyranose <-> UDP + Trehalose 6-phosphate  (cytosol)
   Genes: bur:Bcep18194_B1522 or bcep:APZ15_09515 or bcon:NL30_30225

11. R06228, EC 3.1.3.12
   Trehalose 6-phosphate + H2O <-> TRHL + Phosphate  (cytosol)
   Genes: bpyr:ABD05_11415 or mabl:MMASJCM_0567

12. UDP glucuronic epimerase, EC 5.1.3.6
   UDPglucuronate <-> UDPgalacturonate  (cytosol)
   Genes: deo:CAY53_10930

13. Udp-Glucuronate Decarboxylase, EC 4.1.1.35
   H+ + UDPglucuronate -> CO2 + UDP-xylose  (cytosol)
   Genes: bur:Bcep18194_B0868

14. 1,4-alpha-D-Glucan:orthophosphate alpha-D-glucosyltransferase, EC 2.4.1.1
   Amylose + Glucose-1-phosphate <-> Starch + Phosphate  (cytosol)
   Genes: scd:Spica_0085

Subsystem: Starch and sucrose metabolism